Cobalamine/B12 biosynthesis in Candidatus Protofrankia datiscae Dg1

Genome GCF_000177615.2 (Actinomycetota); 20 of 24 orthologous groups present.

- CysG, Uroporphyrinogen-III C-methyltransferase (COG0007; EC 2.1.1.107): FSYMDG_RS05555 (WP_050803706.1, 263 aa), FSYMDG_RS19960 (WP_013875196.1, 624 aa), FSYMDG_RS24910 (WP_013875165.1, 676 aa)
- CobF, Precorrin-2 methylase (COG2243; EC 2.1.1.130): FSYMDG_RS11545 (WP_013873668.1, 256 aa)
- CobJ, Precorrin-3B methylase (COG1010; EC 2.1.1.131): FSYMDG_RS11555 (WP_013873670.1, 634 aa)
- CobM, Precorrin-4 methylase (COG2875; EC 2.1.1.133;EC 2.1.1.271): FSYMDG_RS11550 (WP_013873669.1, 318 aa)
- CobK, Precorrin-6x reductase (COG2099; EC 1.3.1.54): FSYMDG_RS05920 (WP_013872679.1, 257 aa)
- CobL, Precorrin-6B methylase 1 (COG2241; EC 2.1.1.132): FSYMDG_RS05930 (WP_237703004.1, 450 aa)
- CobL, Precorrin-6B methylase 2 (COG2242; EC 2.1.1.132): FSYMDG_RS05930 (WP_237703004.1, 450 aa)
- CobH, Precorrin-8X methylmutase CbiC/CobH (COG2082; EC 5.4.99.61): FSYMDG_RS05925 (WP_013872680.1, 208 aa)
- CobB, Cobyrinic acid a,c-diamide synthase (COG1797; EC 6.3.5.9;EC6.3.5.11): FSYMDG_RS11540 (WP_013873667.1, 503 aa)
- CobN, Cobalamin biosynthesis protein CobN, Mg-chelatase (COG1429; EC 6.6.1.2): FSYMDG_RS11355 (WP_050803767.1, 1223 aa)
- BtuR, ATP:corrinoid adenosyltransferase (COG2109; EC 2.5.1.17): FSYMDG_RS11535 (WP_013873666.1, 201 aa)
- PduO, Cob(II)alamin adenosyltransferase (COG2096; EC 2.5.1.17): FSYMDG_RS18905 (WP_013874997.1, 190 aa)
- CobQ, Cobyric acid synthase (COG1492; EC 6.3.5.10): FSYMDG_RS11340 (WP_050803480.1, 555 aa)
- CbiB, Cobalamin biosynthesis protein CobD/CbiB (COG1270; EC 6.3.1.10): FSYMDG_RS11335 (WP_013873628.1, 351 aa)
- CobU, Adenosyl cobinamide kinase/adenosyl cobinamide phosphate guanylyltransferase (COG2087; EC 2.7.7.62;EC 2.7.1.156): FSYMDG_RS28635 (WP_013874405.1, 544 aa)
- CobS, Cobalamin synthase CobS (adenosylcobinamide-GDP ribazoletransferase) (COG0368; EC 2.7.8.26): FSYMDG_RS15865 (WP_013874416.1, 279 aa)
- SirB, Sirohydrochlorin ferrochelatase (COG2138; EC 4.99.1.3): FSYMDG_RS11560 (WP_083828479.1, 334 aa)
- CbiG, Cobalt-precorrin 5A hydrolase (COG2073; EC 3.7.1.12): FSYMDG_RS11555 (WP_013873670.1, 634 aa)
- CbiD, Cobalt-precorrin-5B methyltransferase (COG1903; EC 2.1.1.195): FSYMDG_RS05915 (WP_013872678.1, 401 aa)
- CobT, NaMN:DMB phosphoribosyltransferase (COG2038; EC 2.4.2.21): FSYMDG_RS15860 (WP_013874415.1, 417 aa)
Not found in this genome: CobT2 (COG4547), CobY (COG2266), CbiK (COG4822), CbiZ (COG1865)
